A KEGG organism pathway
Organism: Comamonas flocculans (Prokaryotes > Bacteria > Betaproteobacteria > Comamonas)
Projected from a reference pathway through KEGG orthologs, so not all of it need apply to this organism.

Interactions and regulation (reference wiring, genes placed by orthology)
- Key: -> activation, -| inhibition, => induced expression, =| repressed expression, --- binding, -+- dissociation, ..> indirect effect, -/- lost interaction, ... state change.
- ptsP -> FOZ74_05365 [ptsH] (phosphorylation)
- FOZ74_05365 [ptsH] -> FOZ74_05370 [manXa] (phosphorylation)
- FOZ74_05370 [manXa] is linked to D-Mannose 6-phosphate (relation type not given)
- D-Mannose is linked to FOZ74_05370 [manXa] (relation type not given)
- Nitrogen is linked to FOZ74_06555 [ptsN] (relation type not given)

Genes
- ptsP (FOZ74_05360): phosphoenolpyruvate--protein phosphotransferase [K08483; EC 2.7.3.9]
- FOZ74_05365: HPr family phosphocarrier protein [K02784]
- FOZ74_05370: PTS fructose transporter subunit IIA [K02793; EC 2.7.1.191]
- FOZ74_06555: PTS sugar transporter subunit IIA [K02806; EC 2.7.1.-]

Compounds on the reference map, across all species
Pyruvate; D-Glucose; Ascorbate; Phosphoenolpyruvate; Sucrose; D-Glucose 6-phosphate; D-Fructose; D-Galactose; N-Acetyl-D-glucosamine; D-Mannose; Cellobiose; Maltose; Lactose; D-Mannose 6-phosphate; D-Glucosamine; D-Glucosamine 6-phosphate; D-Fructose 1,6-bisphosphate; N-Acetyl-D-glucosamine 6-phosphate; Mannitol; D-Mannitol 1-phosphate; alpha,alpha'-Trehalose 6-phosphate; Nitrogen; D-Sorbitol; alpha,alpha-Trehalose; D-Fructose 1-phosphate; Sorbitol 6-phosphate; D-Galactose 6-phosphate; N-Acetyl-D-galactosamine; Salicin; Sorbose; Chitobiose; Galactitol; D-Glucoside; D-Galactosamine; N-Acetylmuramate; Sorbose 1-phosphate; Maltose 6'-phosphate; 2-Amino-2-deoxy-D-gluconate; 6-Phospho-beta-D-glucosyl-(1,4)-D-glucose; Lactose 6'-phosphate; Arbutin; Arbutin 6-phosphate; Salicin 6-phosphate; Galactitol 1-phosphate; N-Acetyl-D-galactosamine 6-phosphate; D-Galactosamine 6-phosphate; 2-O-(alpha-D-Mannosyl)-D-glycerate; L-Ascorbate 6-phosphate; Fructoselysine; Fructoselysine 6-phosphate; Sucrose 6-phosphate; N-Acetylmuramic acid 6-phosphate; 2-O-(6-Phospho-alpha-mannosyl)-D-glycerate; D-Glucosaminate-6-phosphate; Glucoselysine; Glucoselysine-6-phosphate; N,N'-Diacetylchitobiose 6'-phosphate

Name of this pathway: Phosphotransferase system (PTS) - Comamonas flocculans
KEGG pathway cof02060
Class: Environmental Information Processing > Membrane transport

The phosphoenolpyruvate (PEP)-dependent phosphotransferase system (PTS) is a major mechanism used by bacteria for uptake of carbohydrates, particularly hexoses, hexitols, and disaccharides, where the source of energy is from PEP. The PTS consists of two general components, enzyme I (EI) and histidine phosphocarrier protein (HPr), and of membrane-bound sugar specific permeases (enzymes II). Each enzyme II (EII) complex consists of one or two hydrophobic integral membrane domains (domains C and D) and two hydrophilic domains (domains A and B). EII complexes may exist as distinct proteins or as a single multidomain protein. The PTS catalyzes the uptake of carbohydrates and their conversion into their respective phosphoesters during transport. There are four successive phosphoryl transfers in the PTS. Initial autophosphorylation of EI, using PEP as a substrate, is followed by transfer of the phosphoryl group from EI to HPr. EIIA catalyzes the self-phosphoryl transfer from HPr after which the phosphoryl group is transferred to histidine or cysteine residues of EIIB. The sugar is transported through the membrane-bound EIIC and is phosphorylated by the appropriate sugar-specific EIIB.

Related pathways
- Fructose and mannose metabolism
